Malonyl-CoA biosynthesis in Thermaerobacillus caldiproteolyticus

Class: Lipid metabolism. Proteins placed by automatic annotation (unreviewed entries).

Sub-pathway: malonyl-CoA from acetyl-CoA
Step 1 of 1: biotin carboxylase (EC 6.3.4.14). Genes: HNR31_000172 (A0A7V9Z3T8), HNR31_002154 (A0A7W0C096)
  N(6)-biotinyl-L-lysyl-[protein] + hydrogencarbonate + ATP = N(6)-carboxybiotinyl-L-lysyl-[protein] + ADP + phosphate + H(+) [RHEA:13501]
Step 1 of 1: acetyl-CoA carboxytransferase (EC 2.1.3.15). Genes: accD (HNR31_000544, A0A7V9Z497), accA (HNR31_000543, A0A7W0BYT4)
  N(6)-carboxybiotinyl-L-lysyl-[protein] + acetyl-CoA = N(6)-biotinyl-L-lysyl-[protein] + malonyl-CoA [RHEA:54728]
